S-adenosylmethioninamine biosynthesis in Kosakonia oryzendophytica

Class: Amine and polyamine biosynthesis. Proteins placed by automatic annotation (unreviewed entries).

Sub-pathway: S-adenosylmethioninamine from S-adenosyl-L-methionine
Step 1 of 1: adenosylmethionine decarboxylase (EC 4.1.1.50). Genes: speD (GA0061071_102525, A0A1C4A8P9)
  S-adenosyl-L-methionine + H(+) = S-adenosyl 3-(methylsulfanyl)propylamine + CO2 [RHEA:15981]
